AGORA2 Collinsella stercoris DSM 13279: Thiamine metabolism
Organism: Collinsella stercoris DSM 13279
8 reactions and 9 genes.

- 5-amino-1-(5-phospho-D-ribosyl)imidazole + Water => 4-Amino-5-hydroxymethyl-2-methylpyrimidine + glycolaldehyde + 0.5 O2 + hydrogenphosphate in the cytosol. 4-amino-5-hydroxymethyl-2-methylpyrimidine synthetase, encoded by 445975.6.peg.1138.
- 4-Amino-5-hydroxymethyl-2-methylpyrimidine + ATP => 4-Amino-2-methyl-5-phosphomethylpyrimidine + ADP + proton in the cytosol. hydroxymethylpyrimidine kinase (ATP) (EC 2.7.1.49), encoded by 445975.6.peg.1140.
- 4-Amino-2-methyl-5-phosphomethylpyrimidine + ATP => 2-Methyl-4-amino-5-hydroxymethylpyrimidine diphosphate + ADP in the cytosol. phosphomethylpyrimidine kinase (EC 2.7.4.7), encoded by 445975.6.1140_5_18.peg.
- 2-Methyl-4-amino-5-hydroxymethylpyrimidine diphosphate + 4-Methyl-5-[2-(phosphonooxy)ethyl]-1,3-thiazole-2-carboxylate + 2 proton <=> Carbon dioxide + Diphosphate + Thiamin monophosphate in the cytosol. Thiamine-phosphate diphosphorylase, encoded by 445975.6.1140_5_18.peg.
- 5-amino-1-(5-phospho-D-ribosyl)imidazole + S-Adenosyl-L-methionine => 4-Amino-2-methyl-5-phosphomethylpyrimidine + carbon monoxide + 5-Deoxyadenosine + Formate + 2 proton + L-methionine in the cytosol. 4-amino-2-methyl-5-phosphomethylpyrimidine synthetase, encoded by 445975.6.1138_16.peg.
- 4-Methyl-5-(2-hydroxyethyl)-thiazole + ATP => 4-Methyl-5-(2-phosphoethyl)-thiazole + ADP + proton in the cytosol. hydroxyethylthiazole kinase (EC 2.7.1.50), encoded by 445975.6.peg.1139.
- Adenylyl-[ThiS protein] + S-sulfanylcysteine-[IscS protein] + Nicotinamide adenine dinucleotide phosphate - reduced <=> AMP + HS-[IscS protein] + Nicotinamide adenine dinucleotide phosphate + Thiocarboxy-[ThiS protein] in the cytosol. tRNA uracil 4-sulfurtransferase, encoded by 445975.6.1264_21.peg.
- ATP + L-cysteine + 1-deoxy-D-xylulose 5-phosphate + L-tyrosine => 4-Hydroxy-benzyl alcohol + 4-Methyl-5-(2-phosphoethyl)-thiazole + L-alanine + AMP + Carbon dioxide + Water + proton + Diphosphate in the cytosol. thiazole phosphate synthesis, encoded by 445975.6.peg.1041 or 445975.6.peg.1656 or 445975.6.peg.580.